Organism: Durio zibethinus
Source: MapMan bin assignment (PLAZA 5.0)

Component SecA1 (1):
Duzib138G0905

Component SecY1 (1):
Duzib168G1624

Component SecE1 (2):
Duzib151G0901, Duzib212G0056

MapMan bin: Protein translocation > chloroplast > thylakoid membrane Sec1 translocation system
Identifier: 23.1.5
Parent bin: Protein translocation > chloroplast
Child terms with annotated genes: Protein translocation > chloroplast > thylakoid membrane Sec1 translocation system > component SecA1 (1); Protein translocation > chloroplast > thylakoid membrane Sec1 translocation system > component SecY1 (1); Protein translocation > chloroplast > thylakoid membrane Sec1 translocation system > component SecE1 (2)
